ecMitoYeast_batch_w_carriers (mitoYeast-GEM): genome-scale metabolic model of Saccharomyces cerevisiae S288C
yeastGEM with expanded mitochondrial metabolism

The model has 8626 reactions, 4649 metabolites and 1188 genes. Metabolites by compartment: cytoplasm 2118, mitochondrion 484, endoplasmic reticulum membrane 319, mitochondrial membrane 273, extracellular 257, lipid particle 215, cell envelope 185, endoplasmic reticulum 158, peroxisome 134, nucleus 88, Golgi membrane 87, vacuolar membrane 86, Golgi 72, mitochondrial outer membrane 62, vacuole 57, mitochondrial intermembrane space 54.

Subsystems (reactions, genes):
- Reactions with no subsystem: 4794, 1182
- Biosynthesis of secondary metabolites: 1115, 292
- Glycerophospholipid metabolism: 1018, 41
- Glycerolipid metabolism: 731, 29
- Biosynthesis of antibiotics: 534, 219
- Exchange and demand reactions: 489, 0
- Phosphatidylinositol signaling system: 400, 23
- Steroid biosynthesis: 374, 25
- Inositol phosphate metabolism: 371, 22
- Biosynthesis of amino acids: 263, 122
- Carbon metabolism: 233, 107
- Gluconeogenesis: 202, 60
- Glycolysis: 202, 60
- Fatty acid degradation: 188, 19
- Fatty acid metabolism: 184, 23
- Peroxisome: 159, 21
- Purine metabolism: 156, 62
- Pyrimidine metabolism: 107, 37
- Sphingolipid metabolism: 100, 16
- Fatty acid biosynthesis: 100, 12
- 2-Oxocarboxylic acid metabolism: 98, 36
- Biosynthesis of unsaturated fatty acids: 92, 11
- Cysteine and methionine metabolism: 85, 40
- Terpenoid backbone biosynthesis: 83, 15
- Tyrosine metabolism: 82, 17
- Pyruvate metabolism: 74, 43
- Starch and sucrose metabolism: 71, 40
- Glycine, serine and threonine metabolism: 69, 36
- Glutathione metabolism: 67, 27
- Pentose phosphate pathway: 66, 25
- Amino sugar and nucleotide sugar metabolism: 64, 26
- Autophagy - yeast: 62, 13
- Valine, leucine and isoleucine degradation: 60, 19
- Citrate cycle (TCA cycle): 56, 34
- Fatty acid elongation: 54, 8
- MAPK signaling pathway - yeast: 53, 13
- Galactose metabolism: 53, 21
- Glyoxylate and dicarboxylate metabolism: 50, 30
- One carbon pool by folate: 48, 20
- Fructose and mannose metabolism: 46, 20
- Alanine, aspartate and glutamate metabolism: 45, 26
- Phenylalanine, tyrosine and tryptophan biosynthesis: 45, 19
- Nicotinate and nicotinamide metabolism: 45, 24
- Tryptophan metabolism: 43, 22
- Arginine and proline metabolism: 40, 17
- Aminoacyl-tRNA biosynthesis: 40, 37
- Phenylalanine metabolism: 39, 11
- Valine, leucine and isoleucine biosynthesis: 38, 12
- Pantothenate and CoA biosynthesis: 36, 17
- Pentose and glucuronate interconversions: 36, 13
- Arginine biosynthesis: 34, 16
- Phosphonate and phosphinate metabolism: 34, 4
- Histidine metabolism: 31, 13
- Lysine biosynthesis: 31, 15
- Propanoate metabolism: 31, 21
- beta-Alanine metabolism: 29, 12
- Selenocompound metabolism: 25, 16
- Thiamine metabolism: 25, 13
- Endocytosis: 24, 2
- Oxidative phosphorylation: 23, 31
- Lysine degradation: 21, 13
- Sulfur metabolism: 19, 15
- Ubiquinone and other terpenoid-quinone biosynthesis: 19, 11
- Glycosylphosphatidylinositol (GPI)-anchor biosynthesis: 18, 9
- RNA degradation: 18, 7
- Phagosome: 18, 17
- Folate biosynthesis: 17, 9
- Mitophagy - yeast: 16, 1
- AGE-RAGE signaling pathway in diabetic complications: 16, 1
- Riboflavin metabolism: 15, 12
- Butanoate metabolism: 14, 8
- Porphyrin and chlorophyll metabolism: 14, 13
- Other types of O-glycan biosynthesis: 14, 13
- Biotin metabolism: 11, 6
- ABC transporters: 10, 2
- Longevity regulating pathway - multiple species: 10, 9
- Various types of N-glycan biosynthesis: 10, 9
- Vitamin B6 metabolism: 9, 4
- Autophagy - other: 8, 2
- C5-Branched dibasic acid metabolism: 7, 3
- Nitrogen metabolism: 6, 5
- Meiosis - yeast: 5, 22
- Cell cycle - yeast: 5, 4
- Mannose type O-glycan biosynthesis: 5, 5
- Synthesis and degradation of ketone bodies: 3, 2
- Monobactam biosynthesis: 3, 3
- N-Glycan biosynthesis: 3, 3
- Taurine and hypotaurine metabolism: 3, 3
- Sulfur relay system: 3, 3
- Sesquiterpenoid and triterpenoid biosynthesis: 3, 2
- Atrazine degradation: 2, 1
- Carbapenem biosynthesis: 2, 2

Biomass reaction biomass pseudoreaction: 40.8921 ATP + 40.8921 H2O + lipid + protein + carbohydrate + RNA + DNA + cofactor + ion => 40.8921 ADP + biomass + 40.8921 H+ + 40.8921 phosphate